Metabolic network rhea_BURPS of Burkholderia pseudomallei (strain K96243): one group of reactions.

- beta-ketoacyl-[acyl-carrier-protein] synthase III: 3-oxobutanoyl-[ACP] + CoA + CO2 <=> acetyl-CoA + carboxyacetyl-[acyl-carrier protein] [generic compartment 1]. Genes: BPSL2442
- lysine/arginine leucyltransferase: N-terminal L-lysyl-[protein] + L-Leucyl-tRNA(Leu) <=> N-terminal L-leucyl-L-lysyl-[protein] + tRNA(Leu) [generic compartment 1]. Genes: BPSL1864
- lipoyl(octanoyl) transferase: octanoyl-[ACP] + L-lysyl-[protein] <=> holo-[ACP] + N(6)-octanoyl-L-lysyl-[protein] [generic compartment 1]. Genes: BPSL0413
- N(6)-L-threonylcarbamoyladenine synthase: adenosine(37) in tRNA + L-threonylcarbamoyladenylate <=> N(6)-L-threonylcarbamoyladenosine(37) in tRNA + AMP [generic compartment 1]. Genes: BPSS1760
- 8-amino-7-oxononanoate synthase: holo-[ACP] + CO2 + (8S)-8-amino-7-oxononanoate <=> 6-carboxyhexanoyl-[ACP] + L-alanine [generic compartment 1]. Genes: BPSL0366
- phosphate acyltransferase: a fatty acyl-[ACP] + phosphate <=> holo-[ACP] + an acyl phosphate [generic compartment 1]. Genes: BPSL2443
- lysine/arginine leucyltransferase: an N-terminal L-alpha-aminoacyl-[protein] + L-Phenylalanyl-tRNA(Phe) <=> an N-terminal L-phenylalanyl-L-alpha-aminoacyl-[protein] + tRNA(Phe) [generic compartment 1]. Genes: BPSL1864
- aspartate/glutamate leucyltransferase: N-terminal L-leucyl-L-glutamyl-[protein] + tRNA(Leu) <=> N-terminal L-glutamyl-[protein] + L-Leucyl-tRNA(Leu) [generic compartment 1]. Genes: BPSL1865
- lysine/arginine leucyltransferase: N-terminal L-leucyl-L-arginyl-[protein] + tRNA(Leu) <=> N-terminal L-arginyl-[protein] + L-Leucyl-tRNA(Leu) [generic compartment 1]. Genes: BPSL1864
- aspartate/glutamate leucyltransferase: N-terminal L-aspartyl-[protein] + L-Leucyl-tRNA(Leu) <=> N-terminal L-leucyl-L-aspartyl-[protein] + tRNA(Leu) [generic compartment 1]. Genes: BPSL1865
- UDP-3-O-(3-hydroxymyristoyl)glucosamine N-acyltransferase: holo-[ACP] + a UDP-2-N,3-O-bis[(3R)-3-hydroxyacyl]-alpha-D-glucosamine <=> a (3R)-hydroxyacyl-[ACP] + a UDP-3-O-[(3R)-3-hydroxyacyl]-alpha-D-glucosamine [generic compartment 1]. Genes: BPSL2149
- homoserine O-succinyltransferase: succinyl-CoA + L-homoserine <=> CoA + O-succinyl-L-homoserine [generic compartment 1]. Genes: BPSL0197
- 2-isopropylmalate synthase: acetyl-CoA + 3-methyl-2-oxobutanoate + H2O <=> CoA + H(+) + (2S)-2-isopropylmalate [generic compartment 1]. Genes: BPSL1201
- 2,3,4,5-tetrahydropyridine-2,6-dicarboxylate N-succinyltransferase: succinyl-CoA + (S)-2,3,4,5-tetrahydrodipicolinate + H2O <=> CoA + (S)-2-succinylamino-6-oxoheptanedioate [generic compartment 1]. Genes: BPSL2169
- glutamate N-acetyltransferase: N-acetyl-L-glutamate + L-ornithine <=> L-glutamate + N(2)-acetyl-L-ornithine [generic compartment 1]. Genes: BPSL3015
- glucosamine-1-phosphate N-acetyltransferase: acetyl-CoA + alpha-D-glucosamine 1-phosphate <=> CoA + N-acetyl-alpha-D-glucosamine 1-phosphate + H(+) [generic compartment 1]. Genes: BPSL0313
- acyl phosphate:glycerol-3-phosphate acyltransferase: a 1-acyl-sn-glycero-3-phosphate + phosphate <=> an acyl phosphate + sn-glycerol 3-phosphate [generic compartment 1]. Genes: BPSL0866
- amino-acid N-acetyltransferase: acetyl-CoA + L-glutamate <=> CoA + N-acetyl-L-glutamate + H(+) [generic compartment 1]. Genes: BPSL3015
- acyl-[acyl-carrier-protein]--UDP-N-acetylglucosamine O-acyltransferase: holo-[ACP] + a UDP-3-O-[(3R)-3-hydroxyacyl]-N-acetyl-alpha-D-glucosamine <=> a (3R)-hydroxyacyl-[ACP] + UDP-N-acetyl-alpha-D-glucosamine [generic compartment 1]. Genes: BPSL2147

Group: Transferases: acyltransferases (EC 2.3)
